Organism: Carpinus fangiana
Source: MapMan bin assignment (PLAZA 5.0)

O-acetyltransferase (4):
Cfa020217, Cfa003100, Cfa000059, Cfa020216

O-acetylserine sulfydrylase (3):
Cfa006475, Cfa015649, Cfa015675

MapMan bin: Amino acid metabolism > biosynthesis > serine family > cysteine
Identifier: 4.1.4.2
Parent bin: Amino acid metabolism > biosynthesis > serine family
Child terms with annotated genes: Amino acid metabolism > biosynthesis > serine family > cysteine > serine O-acetyltransferase (SAT) (4); Amino acid metabolism > biosynthesis > serine family > cysteine > O-acetylserine sulfydrylase (OASS) (3)
